Organism: Miscanthus sinensis
Source: MapMan bin assignment (PLAZA 5.0)

Biosynthesis (11):
Misin01G154400, Misin01G423900, Misin02G150400, Misin02G405400, Misin05G032800, Misin05G336000, Misin06G333700, Misin08G251400, Misin09G018700, Misin15G054600, Misin16G085100

Perception and signal transduction (53):
Misin16G257500, MisinT166400, Misin02G282700, Misin03G201300, Misin03G131500, Misin02G017300, Misin15G182900, Misin02G480000, Misin01G133700, Misin07G103200, Misin03G312900, Misin07G284300, Misin01G273300, Misin07G105000, Misin06G013300, Misin01G489300, Misin13G040900, Misin06G193400, Misin19G156600, Misin01G293800, Misin12G104000, Misin01G023100, Misin05G027600, Misin05G191700, Misin13G078900,
Misin16G055800, Misin15G067000, Misin02G505100, MisinT396900, Misin04G208700, Misin17G260200, Misin01G494500, Misin08G103100, Misin06G022900, Misin07G127600, Misin04G333500, Misin05G059800, Misin11G095800, Misin05G255400, Misin08G104600, Misin06G014400, Misin11G275200, Misin18G161100, Misin01G133400, Misin19G155700, Misin18G162300, Misin05G021500, Misin01G257400, Misin02G265300, Misin08G176300,
Misin04G146200, Misin17G051700, Misin07G377800

Conjugation and degradation (4):
Misin03G357800, Misin04G377100, Misin08G088300, Misin18G179800

MapMan bin: Phytohormone action > brassinosteroid
Identifier: 11.3
Parent bin: Phytohormone action
Child terms with annotated genes: Phytohormone action > brassinosteroid > biosynthesis (11); Phytohormone action > brassinosteroid > perception and signal transduction (53); Phytohormone action > brassinosteroid > conjugation and degradation (4)
